MapMan bin: Multi-process regulation > UPR (Unfolded Protein Response) signalling > IRE1-bZIP60 pathway
Species: Amborella trichopoda
Database: MapMan bin assignment (PLAZA 5.0)
Identifier: 27.11.1
Parent bin: Multi-process regulation > UPR (Unfolded Protein Response) signalling
Child terms with annotated genes: Multi-process regulation > UPR (Unfolded Protein Response) signalling > IRE1-bZIP60 pathway > bifunctional protein kinase and ribonuclease (IRE1) (3); Multi-process regulation > UPR (Unfolded Protein Response) signalling > IRE1-bZIP60 pathway > transcription factor (bZIP60) (1); Multi-process regulation > UPR (Unfolded Protein Response) signalling > IRE1-bZIP60 pathway > regulatory mediator (SVB) (6)

Multi-process regulation > UPR (Unfolded Protein Response) signalling > IRE1-bZIP60 pathway > bifunctional protein kinase and ribonuclease (IRE1) (3):
ATR0807G006, ATR0661G287, ATR0661G464

Multi-process regulation > UPR (Unfolded Protein Response) signalling > IRE1-bZIP60 pathway > transcription factor (bZIP60) (1):
- ATR0605G375

Multi-process regulation > UPR (Unfolded Protein Response) signalling > IRE1-bZIP60 pathway > regulatory mediator (SVB) (6):
ATR0044G031, ATR0435G001, ATR0602G139, ATR0620G112, ATR0693G458, ATR1088G012
